Erythritol degradation in Roseivivax lentus

Class: Carbohydrate metabolism. Proteins placed by automatic annotation (unreviewed entries).

Member: L-erythrulose-1-phosphate isomerase (EC 5.3.1.33). Genes: tpiA (SAMN05421759_102549, A0A1N7LBC6)
  L-erythrulose 1-phosphate = D-erythrulose 4-phosphate [RHEA:49588]
